Aminobenzoate degradation - Bacillus infantis
KEGG pathway bif00627
Organism: Bacillus infantis (Prokaryotes > Bacteria > Bacilli > Bacillus)
Derived from the reference map by orthology, which does not show that the pathway is active here.
Class: Metabolism > Xenobiotics biodegradation and metabolism

Reactions
* Benzoyl phosphate => Benzoate. Benzoyl phosphate + H2O <=> Benzoate + Orthophosphate (R01421, EC 3.6.1.7). Catalysed by acylphosphatase: N288_03520.
* Benzamide => Benzoate. Benzamide + H2O <=> Benzoate + Ammonia (R05590, EC 3.5.1.4). Catalysed by amidase: N288_03170, N288_03180.
* 3-Hydroxy-5-oxohexanoate => 3-Hydroxy-5-oxohexanoyl-CoA. 3-Hydroxy-5-oxohexanoate + Acetyl-CoA <=> 3-Hydroxy-5-oxohexanoyl-CoA + Acetate (R07832, EC 2.8.3.8). Catalysed by acetate CoA/acetoacetate CoA-transferase alpha subunit: N288_16215; acetate CoA/acetoacetate CoA-transferase beta subunit: N288_16210.
